Path2Models BMID000000140980: Glycolysis / Gluconeogenesis
Organism: Erwinia carotovora subsp. atroseptica (strain SCRI 1043 / ATCC BAA-672)
43 reactions and 92 genes.
The model assigns no subsystems; reactions are grouped by the KEGG pathway of their KEGG reaction, so a group may be only a fragment of its pathway. Arrows are two-way because the pipeline did not curate directions.

- D-fructofuranose 1,6-bisphosphate(4-) ⇌ D-glyceraldehyde 3-phosphate + glycerone phosphate in the intracellular. D-fructose-1,6-bisphosphate D-glyceraldehyde-3-phosphate-lyase (glycerone-phosphate-forming) (EC 4.1.2.13), encoded by ECA0338 or ECA0339 or ECA3911 or MetaCyc_GJNB_2402_MONOMER or MetaCyc_GJNB_4424_MONOMER or MetaCyc_GJNB_3987_MONOMER.
- H(+) + NADH(2-) + 3-phosphonato-D-glyceroyl phosphate(4-) ⇌ D-glyceraldehyde 3-phosphate + NAD(+) + phosphate in the intracellular. D-glyceraldehyde-3-phosphate:NAD+ oxidoreductase (phosphorylating) (EC 1.2.1.12, 1.2.1.13, 1.2.1.59), encoded by ECA2344 or MetaCyc_GJNB_2388_MONOMER.
- glycerone phosphate ⇌ D-glyceraldehyde 3-phosphate in the intracellular. D-glyceraldehyde-3-phosphate aldose-ketose-isomerase (EC 5.3.1.1), encoded by ECA0867 or ECA4272 or MetaCyc_GJNB_891_MONOMER or MetaCyc_GJNB_4367_MONOMER.
- H(+) + 3-phosphonato-D-glyceroyl phosphate(4-) + NADPH ⇌ NADP(+) + D-glyceraldehyde 3-phosphate + phosphate in the intracellular. D-glyceraldehyde-3-phosphate:NADP+ oxidoreductase (phosphorylating) (EC 1.2.1.13, 1.2.1.59), encoded by ECA2344.
- H(+) + NADPH + acetaldehyde ⇌ ethanol + NADP(+) in the intracellular. Ethanol:NADP+ oxidoreductase (EC 1.1.1.1, 1.1.1.184, 1.1.1.191, 1.1.1.2, 1.1.1.21, 1.1.1.215, 1.1.1.263, 1.1.1.265, 1.1.1.283, 1.1.1.71, 1.1.1.72, 1.1.1.79, 1.1.1.91), encoded by ECA2326 or ECA2714.
- H(+) + NADH(2-) + acetaldehyde ⇌ ethanol + NAD(+) in the intracellular. ethanol:NAD+ oxidoreductase (EC 1.1.1.1, 1.1.1.6, 1.1.1.71, 1.1.1.78), encoded by ECA2326 or ECA2714 or MetaCyc_GJNB_2369_MONOMER or MetaCyc_GJNB_2757_MONOMER.
- 2 H(+) + 2 ferrocytochrome c + acetaldehyde ⇌ 2 ferricytochrome c + ethanol in the intracellular. ethanol:cytochrome c oxidoreductase (EC 1.1.2.8), encoded by ECA2326 or ECA2714.
- 2 H(+) + 2 a reduced cytochrome cL + acetaldehyde ⇌ ethanol + 2 Cytochrome cL in the intracellular. ethanol:cytochrome c oxidoreductase (EC 1.1.2.7), encoded by ECA2326 or ECA2714.
- H(+) + NADH(2-) + Enzyme N6-(lipoyl)lysine ⇌ dihydrolipoylprotein + NAD(+) in the intracellular. enzyme N6-(dihydrolipoyl)lysine:NAD+ oxidoreductase (EC 1.8.1.4), encoded by ECA3787 or ECA1361 or ECA1362 or ECA3788 or ECA3789.
- dihydrolipoylprotein + acetyl-CoA(4-) ⇌ CoA + [Dihydrolipoyllysine-residue acetyltransferase] S-acetyldihydrolipoyllysine in the intracellular. acetyl-CoA:enzyme N6-(dihydrolipoyl)lysine S-acetyltransferase (EC 2.3.1.12), encoded by ECA3788 or ECA3787 or ECA3789.
- H(+) + [Dihydrolipoyllysine-residue acetyltransferase] S-acetyldihydrolipoyllysine + Thiamine diphosphate ⇌ 2-Hydroxyethyl-ThPP + Enzyme N6-(lipoyl)lysine in the intracellular. R03270 (EC 1.2.4.1), encoded by ECA3789 or ECA3787 or ECA3788.
- H(+) + H(+) + pyruvate + Thiamine diphosphate ⇌ CO(2) + 2-Hydroxyethyl-ThPP in the intracellular. pyruvate:thiamin diphosphate acetaldehydetransferase (decarboxylating) (EC 1.2.4.1, 2.2.1.6, 4.1.1.1), encoded by ECA3789 or ECA0741 or ECA1426 or ECA3828 or ECA3829 or ECA3848 or ECA3849 or ECA4228 or ECA4229 or ECA3787 or ECA3788 or MetaCyc_GJNB_3865_MONOMER.
- CO(2) + ADP + phosphoenolpyruvate ⇌ ATP + oxaloacetate in the intracellular. ATP:oxaloacetate carboxy-lyase (transphosphorylating;phosphoenolpyruvate-forming) (EC 4.1.1.49), encoded by ECA4106 or ECA0187 or MetaCyc_GJNB_4190_MONOMER.
- H(+) + oxaloacetate + GTP ⇌ CO(2) + GDP(2-) + phosphoenolpyruvate in the intracellular. GTP:oxaloacetate carboxy-lyase (adding GTP;phosphoenolpyruvate-forming) (EC 4.1.1.32), encoded by ECA0187 or ECA4106.
- H(+) + CO(2) + reduced ferredoxin + acetyl-CoA(4-) ⇌ CoA + oxidized ferredoxin + pyruvate in the intracellular. pyruvate:ferredoxin 2-oxidoreductase (CoA-acetylating) (EC 1.2.7.-, 1.2.7.1), encoded by ECA2597 or ECA3768 or ECA3787 or ECA3788 or ECA3789 or ECA0824 or ECA2957.
- pyruvate + ATP ⇌ H(+) + ADP + phosphoenolpyruvate in the intracellular. ATP:pyruvate 2-O-phosphotransferase (EC 2.7.1.40), encoded by ECA1867 or ECA2481 or ECA3224 or ECA1853 or MetaCyc_GJNB_1906_MONOMER or MetaCyc_GJNB_2524_MONOMER.
- H2O + phosphoenolpyruvate ⇌ 2-phospho-D-glycerate in the intracellular. 2-phospho-D-glycerate hydro-lyase (phosphoenolpyruvate-forming) (EC 4.2.1.11), encoded by ECA3566 or MetaCyc_GJNB_3554_MONOMER or MetaCyc_GJNB_3640_MONOMER.
- 3-phospho-D-glycerate ⇌ 2-phospho-D-glycerate in the intracellular. 2-Phospho-D-glycerate 2,3-phosphomutase (EC 5.4.2.1, 5.4.2.4), encoded by ECA1382 or ECA3897 or MetaCyc_GJNB_1421_MONOMER or MetaCyc_GJNB_3973_MONOMER.
- H(+) + CO(2) + phosphoenolpyruvate + IDP ⇌ ITP(3-) + oxaloacetate in the intracellular. ITP:oxaloacetate carboxy-lyase (adding ITP; phosphoenolpyruvate-forming) (EC 4.1.1.32, 4.1.1.49), encoded by ECA0187 or ECA4106.
- H(+) + NADH(2-) + pyruvate ⇌ (S)-lactate + NAD(+) in the intracellular. (S)-Lactate:NAD+ oxidoreductase (EC 1.1.1.27), encoded by ECA0119 or MetaCyc_GJNB_1564_MONOMER.
- H2O + acetaldehyde + NAD(+) ⇌ 2 H(+) + NADH(2-) + acetate in the intracellular. Acetaldehyde:NAD+ oxidoreductase (EC 1.17.1.4, 1.2.1.18, 1.2.1.19, 1.2.1.21, 1.2.1.22, 1.2.1.24, 1.2.1.28, 1.2.1.3, 1.2.1.31, 1.2.1.32, 1.2.1.36, 1.2.1.39, 1.2.1.41, 1.2.1.46, 1.2.1.47, 1.2.1.48, 1.2.1.5, 1.2.1.69, 1.2.1.8, 1.5.1.12), encoded by MetaCyc_GJNB_1496_MONOMER.
- diphosphate(3-) + AMP + acetyl-CoA(4-) ⇌ CoA + acetate + ATP in the intracellular. Acetate:CoA ligase (AMP-forming) (EC 6.2.1.1), encoded by MetaCyc_GJNB_2416_MONOMER.
- H(+) + D-fructofuranose 1,6-bisphosphate(4-) + ADP ⇌ ATP + beta-D-fructofuranose 6-phosphate(2-) in the intracellular. ATP:D-fructose-6-phosphate 1-phosphotransferase (EC 2.7.1.11), encoded by ECA2352 or ECA4307 or ECA3927 or ECA4268 or MetaCyc_GJNB_2396_MONOMER or MetaCyc_GJNB_4402_MONOMER.
- H2O + D-fructofuranose 1,6-bisphosphate(4-) ⇌ beta-D-fructofuranose 6-phosphate(2-) + phosphate in the intracellular. D-Fructose-1,6-bisphosphate 1-phosphohydrolase (EC 3.1.3.11), encoded by ECA3927 or ECA4268 or ECA2352 or ECA4307 or MetaCyc_GJNB_4002_MONOMER or MetaCyc_GJNB_4363_MONOMER.
- beta-D-fructofuranose 6-phosphate(2-) ⇌ alpha-D-glucose 6-phosphate(2-) in the intracellular. alpha-D-Glucose 6-phosphate ketol-isomerase (EC 5.3.1.9), encoded by ECA3979 or MetaCyc_GJNB_4057_MONOMER.
- 2 H(+) + alpha-D-glucose 6-phosphate(2-) + Protein histidine ⇌ D-glucopyranose + Protein N(pi)-phospho-L-histidine in the intracellular. Protein-N(pai)-phosphohistidine:sugar N(pai)-phosphotransferase (EC 2.7.1.69), encoded by ECA0891 or ECA1805 or ECA3180 or ECA3225.
- 2 H(+) + arbutin 6-phosphate + Protein histidine ⇌ hydroquinone O-beta-D-glucopyranoside + Protein N(pi)-phospho-L-histidine in the intracellular. Protein-N(pai)-phosphohistidine:sugar N(pai)-phosphotransferase (EC 2.7.1.69), encoded by ECA0891 or ECA1848 or ECA2165.
- 2 H(+) + salicin-6-phosphate + Protein histidine ⇌ salicin + Protein N(pi)-phospho-L-histidine in the intracellular. Protein-N(pai)-phosphohistidine:sugar N(pai)-phosphotransferase (EC 2.7.1.69), encoded by ECA0891 or ECA2165.
- alpha-D-glucose 6-phosphate(2-) ⇌ alpha-D-glucose 1-phosphate(2-) in the intracellular. alpha-D-Glucose 1-phosphate 1,6-phosphomutase (EC 5.4.2.10, 5.4.2.2, 5.4.2.5, 5.4.2.6, 5.4.2.8), encoded by ECA1336 or MetaCyc_GJNB_1373_MONOMER.
- alpha-D-glucose 6-phosphate(2-) ⇌ beta-D-glucose 6-phosphate(2-) in the intracellular. alpha-D-Glucose 6-phosphate ketol-isomerase (EC 5.1.3.15, 5.3.1.9), encoded by ECA3979 or ECA2345.
- beta-D-fructofuranose 6-phosphate(2-) ⇌ beta-D-glucose 6-phosphate(2-) in the intracellular. D-glucose-6-phosphate aldose-ketose-isomerase (EC 5.3.1.9), encoded by ECA3979 or MetaCyc_GJNB_4057_MONOMER.
- H(+) + beta-D-glucose 6-phosphate(2-) + ADP ⇌ beta-D-glucose + ATP in the intracellular. ATP:beta-D-glucose 6-phosphotransferase (EC 2.7.1.1, 2.7.1.2), encoded by ECA1401 or MetaCyc_GJNB_1440_MONOMER.
- beta-D-glucose ⇌ alpha-D-glucose in the intracellular. D-glucose 1-epimerase (EC 5.1.3.3), encoded by ECA1388.
- H(+) + alpha-D-glucose 6-phosphate(2-) + ADP ⇌ ATP + alpha-D-glucose in the intracellular. ATP:alpha-D-glucose 6-phosphotransferase (EC 2.7.1.1, 2.7.1.2), encoded by ECA1401.
- H2O + alpha-D-glucose 6-phosphate(2-) ⇌ phosphate + alpha-D-glucose in the intracellular. alpha-D-Glucose 6-phosphate phosphohydrolase (EC 3.1.3.9), encoded by ECA1401.
- an oligophosphate + alpha-D-glucose ⇌ an oligophosphate + alpha-D-glucose 6-phosphate(2-) in the intracellular. Polyphosphate:D-glucose 6-phosphotransferase (EC 2.7.1.63), encoded by ECA1401.
- beta-D-glucose + an oligophosphate ⇌ an oligophosphate + beta-D-glucose 6-phosphate(2-) in the intracellular. Polyphosphate:D-glucose 6-phosphotransferase (EC 2.7.1.63), encoded by ECA1401.
- H2O + arbutin 6-phosphate ⇌ hydroquinone + beta-D-glucose 6-phosphate(2-) in the intracellular. Arbutin 6-phosphate glucohydrolase (EC 3.2.1.86), encoded by ECA0662 or ECA0859 or ECA1451 or ECA1871 or ECA2166 or ECA4387 or ECA4407 or ECA4432 or MetaCyc_GJNB_3721_MONOMER or MetaCyc_GJNB_678_MONOMER or MetaCyc_GJNB_1491_MONOMER or MetaCyc_GJNB_1910_MONOMER or MetaCyc_GJNB_2207_MONOMER or MetaCyc_GJNB_4526_MONOMER.
- H2O + salicin-6-phosphate ⇌ salicyl alcohol + beta-D-glucose 6-phosphate(2-) in the intracellular. Salicin 6-phosphate glucohydrolase (EC 3.2.1.86), encoded by ECA0662 or ECA0859 or ECA1451 or ECA1871 or ECA2166 or ECA4387 or ECA4407 or ECA4432 or MetaCyc_GJNB_3721_MONOMER or MetaCyc_GJNB_678_MONOMER or MetaCyc_GJNB_1491_MONOMER or MetaCyc_GJNB_1910_MONOMER or MetaCyc_GJNB_2207_MONOMER or MetaCyc_GJNB_4526_MONOMER.
- H(+) + AMP + beta-D-glucose 6-phosphate(2-) ⇌ beta-D-glucose + ADP in the intracellular. ADP:D-glucose 6-phosphotransferase (EC 2.7.1.147), encoded by ECA1401.
- H(+) + AMP + alpha-D-glucose 6-phosphate(2-) ⇌ ADP + alpha-D-glucose in the intracellular. ADP:D-glucose 6-phosphotransferase (EC 2.7.1.147), encoded by ECA1401.
- H(+) + AMP + D-fructofuranose 1,6-bisphosphate(4-) ⇌ ADP + beta-D-fructofuranose 6-phosphate(2-) in the intracellular. ADP:D-fructose-6-phosphate 1-phosphotransferase (EC 2.7.1.146), encoded by ECA2352 or ECA3927 or ECA4268 or ECA4307.
- 3-phosphonato-D-glyceroyl phosphate(4-) + ADP ⇌ 3-phospho-D-glycerate + ATP in the intracellular. ATP:3-phospho-D-glycerate 1-phosphotransferase (EC 2.7.2.3), encoded by ECA3912 or MetaCyc_GJNB_3988_MONOMER.